XMP biosynthesis via de novo pathway in Agromyces aureus

Class: Purine metabolism. Proteins placed by automatic annotation (unreviewed entries).

Sub-pathway: XMP from IMP
Step 1 of 1: IMP dehydrogenase (EC 1.1.1.205). Genes: guaB (ATC03_15050, A0A191WHU3)
  IMP + NAD(+) + H2O = XMP + NADH + H(+) [RHEA:11708]
